Endocytosis - Erigeron canadensis (horseweed)
KEGG pathway ecad04144
Organism: Erigeron canadensis (horseweed) (Eukaryotes > Plants > Eudicots > Daisy family)
Genes are placed on KEGG's reference pathway by orthology. The organism may not use every step.
Class: Cellular Processes > Transport and catabolism

Interactions and regulation (reference wiring, genes placed by orthology)
- 122589173 [CHMP5]/122603673 [CHMP5] binds 122581867 [VPS4]/122585609 [VPS4]/122588431 [VPS4].
- 122581867 [VPS4]/122585609 [VPS4]/122588431 [VPS4] binds 122599656 [VTA1].
- 122593245 [CHMP7] binds 122578194 [CHMP4A_B]/122592528 [CHMP4A_B]/122606013 [CHMP4A_B].
- 122578194 [CHMP4A_B]/122592528 [CHMP4A_B]/122606013 [CHMP4A_B] binds 122585696 [PDCD6IP]/122595470 [PDCD6IP].
- 122587260 [CHMP1] binds the complex of 122581867 [VPS4]/122585609 [VPS4]/122588431 [VPS4] + 122599656 [VTA1] and 122592589 [CHMP2A] group (122592589 [CHMP2A], 122592968 [CHMP2A], 122594281 [CHMP2A], 122596575 [CHMP2A], 122593983 [CHMP2B]).

Genes
- 122582326: phosphatidylinositol 4-phosphate 5-kinase 6-like [K00889; EC 2.7.1.68]
- 122582759: phosphatidylinositol 4-phosphate 5-kinase 4-like [K00889; EC 2.7.1.68]
- 122593714: phosphatidylinositol 4-phosphate 5-kinase 6-like [K00889; EC 2.7.1.68]
- 122595266: phosphatidylinositol 4-phosphate 5-kinase 8-like isoform X1 [K00889; EC 2.7.1.68]
- 122599436: phosphatidylinositol 4-phosphate 5-kinase 9-like [K00889; EC 2.7.1.68]
- 122599609: phosphatidylinositol 4-phosphate 5-kinase 7-like [K00889; EC 2.7.1.68]
- 122599856: phosphatidylinositol 4-phosphate 5-kinase 8-like isoform X1 [K00889; EC 2.7.1.68]
- 122602167: phosphatidylinositol 4-phosphate 5-kinase 7-like [K00889; EC 2.7.1.68]
- 122608124: phosphatidylinositol 4-phosphate 5-kinase 6-like [K00889; EC 2.7.1.68]
- 122611118: phosphatidylinositol 4-phosphate 5-kinase 1 [K00889; EC 2.7.1.68]
- 122611169: phosphatidylinositol 4-phosphate 5-kinase 9-like [K00889; EC 2.7.1.68]
- 122579307: phospholipase
- zeta: 1-like isoform X1 [K01115; EC 3.1.4.4]
- 122580567: phospholipase
- gamma: 1-like [K01115; EC 3.1.4.4]
- 122581904: phospholipase
- alpha: 1-like [K01115; EC 3.1.4.4]
- 122585456: phospholipase
- delta-like: phospholipase D1/2 [K01115; EC 3.1.4.4]
- 122586554: phospholipase
- 122589240: phospholipase
- 122589317: phospholipase
- 122592499: phospholipase
- beta: 1-like [K01115; EC 3.1.4.4]
- 122594903: phospholipase
- 122595901: phospholipase
- 122596613: phospholipase
- 122596699: phospholipase
- 122597227: phospholipase
- 122599204: phospholipase
- 122600514: phospholipase
- 122601804: phospholipase
- 122603792: phospholipase
- delta: phospholipase D1/2 [K01115; EC 3.1.4.4]
- 122606850: phospholipase
- 122606851: phospholipase
- 122609291: LOW QUALITY PROTEIN: phospholipase
- 122611044: phospholipase
- 122591004: dynamin-2A-like [K01528; EC 3.6.5.5]
- 122597907: dynamin-2A-like [K01528; EC 3.6.5.5]
- 122599323: dynamin-2A-like [K01528; EC 3.6.5.5]
- 122578160: clathrin heavy chain 2 isoform X1 [K04646]
- 122587321: clathrin heavy chain 2-like isoform X1 [K04646]
- 122602828: clathrin heavy chain 1-like [K04646]
- 122601342: AP-2 complex subunit alpha-1-like [K11824]
- 122603094: AP-2 complex subunit alpha-2-like [K11824]
- 122578205: AP-2 complex subunit mu [K11826]
- 122580933: AP-2 complex subunit sigma-like [K11827]
- 122588669: AP-2 complex subunit sigma [K11827]
- 122581140: clathrin interactor EPSIN 2-like [K12471]
- 122599790: clathrin interactor EPSIN 2-like [K12471]
- 122600158: clathrin interactor EPSIN 1 [K12471]
- 122607662: epsin-3-like [K12471]
- 122580282: senescence/dehydration-associated protein At3g51250-like [K19366]
- 122585794: protein EARLY-RESPONSIVE TO DEHYDRATION 7, chloroplastic-like [K19366]
- 122587660: protein EARLY-RESPONSIVE TO DEHYDRATION 7, chloroplastic-like [K19366]
- 122603440: actin-related protein 2 [K17260]
- 122596102: actin-related protein 3 [K18584]
- 122595795: actin-related protein 2/3 complex subunit 1A-like [K05757]
- 122582758: actin-related protein 2/3 complex subunit 2B [K05758]
- 122589759: actin-related protein 2/3 complex subunit 2A [K05758]
- 122592759: actin-related protein 2/3 complex subunit 3 [K05756]
- 122582193: actin-related protein 2/3 complex subunit 4 [K05755]
- 122597814: actin-related protein 2/3 complex subunit 5A [K05754]
- 122578141: heat shock cognate 70 kDa protein-like [K03283]
- 122578745: stromal 70 kDa heat shock-related protein, chloroplastic-like [K03283]
- 122579651: heat shock cognate 70 kDa protein-like [K03283]
- 122585726: heat shock cognate 70 kDa protein-like [K03283]
- 122586564: heat shock cognate 70 kDa protein 2-like [K03283]
- 122587147: heat shock 70 kDa protein 18-like [K03283]
- 122590992: heat shock cognate 70 kDa protein [K03283]
- 122590993: heat shock cognate 70 kDa protein 2-like [K03283]
- 122591064: heat shock cognate 70 kDa protein 2-like [K03283]
- 122591296: heat shock 70 kDa protein 4-like [K03283]
- 122591686: heat shock 70 kDa protein 18-like [K03283]
- 122592940: heat shock cognate 70 kDa protein 2-like [K03283]
- 122595051: stromal 70 kDa heat shock-related protein, chloroplastic-like [K03283]
- 122595797: heat shock 70 kDa protein [K03283]
- 122596636: heat shock cognate 70 kDa protein [K03283]
- 122596790: heat shock cognate 70 kDa protein-like [K03283]
- 122599007: stromal 70 kDa heat shock-related protein, chloroplastic [K03283]
- 122601920: heat shock cognate 70 kDa protein-like [K03283]
- 122603550: heat shock cognate 70 kDa protein-like [K03283]
- 122604128: heat shock 70 kDa protein 3-like [K03283]
- 122604129: heat shock cognate 70 kDa protein-like [K03283]
- 122604130: heat shock cognate 70 kDa protein-like [K03283]
- 122604133: heat shock cognate 70 kDa protein-like [K03283]
- 122604141: heat shock cognate 70 kDa protein-like [K03283]
- 122604143: heat shock cognate 70 kDa protein-like [K03283]
- 122606266: heat shock cognate 70 kDa protein 2-like [K03283]
- 122606751: heat shock 70 kDa protein 1-like [K03283]
- 122608570: heat shock cognate 70 kDa protein-like [K03283]
- 122608571: heat shock cognate 70 kDa protein-like [K03283]
- 122608572: heat shock cognate 70 kDa protein-like [K03283]
- 122609536: heat shock cognate 70 kDa protein 2 [K03283]
- 122595850: F-actin-capping protein subunit alpha [K10364]
- 122588580: probable F-actin-capping protein subunit beta [K10365]
- 122607602: probable F-actin-capping protein subunit beta [K10365]
- 122603674: vacuolar protein sorting-associated protein 29 [K18467]
- 122586996: vacuolar protein sorting-associated protein 26B [K18466]
- 122578320: vacuolar protein sorting-associated protein 35A-like [K18468]
- 122587309: vacuolar protein sorting-associated protein 35B-like [K18468]
- 122580269: AMSH-like ubiquitin thioesterase 3 [K11866; EC 3.4.19.12]
- 122583159: AMSH-like ubiquitin thioesterase 1 [K11866; EC 3.4.19.12]
- 122588272: AMSH-like ubiquitin thioesterase 2 [K11866; EC 3.4.19.12]
- 122578315: ras-related protein Rab7 isoform X1 [K07897; EC 3.6.5.2]
- 122589091: ras-related protein Rab7-like isoform X1 [K07897; EC 3.6.5.2]
- 122593545: ras-related protein Rab7-like [K07897; EC 3.6.5.2]
- 122596254: ras-related protein Rab7 [K07897; EC 3.6.5.2]
- 122597727: ras-related protein Rab7-like [K07897; EC 3.6.5.2]
- 122607088: ras-related protein Rab7-like [K07897; EC 3.6.5.2]
- 122581106: protein ELC-like [K12183]
- 122593787: protein ELC-like [K12183]
- 122609393: protein ELC-like [K12183]
- 122599880: vacuolar protein sorting-associated protein 28 homolog 1-like [K12184]
- 122581936: vacuolar protein-sorting-associated protein 37 homolog 1-like [K12185]
- 122605213: vacuolar protein-sorting-associated protein 37 homolog 1-like [K12185]
- 122592983: vacuolar protein sorting-associated protein 22 homolog 1 [K12188]
- 122578227: vacuolar protein sorting-associated protein 36 [K12190]
- 122578931: vacuolar protein sorting-associated protein 25 [K12189]
- 122596099: vacuolar protein sorting-associated protein 20 homolog 2-like [K12195]
- 122578194: vacuolar protein sorting-associated protein 32 homolog 2-like [K12194]
- 122592528: vacuolar protein sorting-associated protein 32 homolog 2 [K12194]
- 122606013: vacuolar protein sorting-associated protein 32 homolog 2-like [K12194]
- 122579699: vacuolar protein sorting-associated protein 24 homolog 1 [K12193]
- 122592589: vacuolar protein sorting-associated protein 2 homolog 1-like [K12191]
- 122592968: vacuolar protein sorting-associated protein 2 homolog 2 [K12191]
- 122594281: vacuolar protein sorting-associated protein 2 homolog 1-like [K12191]
- 122596575: vacuolar protein sorting-associated protein 2 homolog 1 [K12191]
- 122593983: vacuolar protein sorting-associated protein 2 homolog 3 [K12192]
- 122593245: charged multivesicular body protein 7 isoform X1 [K15053]
- 122581867: protein SUPPRESSOR OF K(+) TRANSPORT GROWTH DEFECT 1-like [K12196]
- 122585609: protein SUPPRESSOR OF K(+) TRANSPORT GROWTH DEFECT 1 [K12196]
- 122588431: protein SUPPRESSOR OF K(+) TRANSPORT GROWTH DEFECT 1-like [K12196]
- 122599656: protein HOMOLOG OF MAMMALIAN LYST-INTERACTING PROTEIN 5 [K12199]
- 122587260: ESCRT-related protein CHMP1A [K12197]
- 122589173: vacuolar protein sorting-associated protein 60.2-like [K12198]
- 122603673: vacuolar protein sorting-associated protein 60.2-like [K12198]
- 122585696: vacuolar-sorting protein BRO1-like [K12200]
- 122595470: vacuolar-sorting protein BRO1-like [K12200]
- 122607927: maspardin [K19367]
- 122581586: sorting nexin 1 isoform X1 [K17917]
- 122584935: ras-related protein RABF1 [K07887]
- 122598484: ras-related protein Rab5-like [K07887]
- 122605025: ras-related protein RHN1 [K07887]
- 122584221: EH domain-containing protein 1-like [K12483]
- 122599490: EH domain-containing protein 1 isoform X1 [K12483]
- 122587137: vacuolar protein sorting-associated protein 45 homolog [K12479]
- 122581762: ras-related protein RABE1c-like [K07901]
- 122591256: ras-related protein RABE1c-like [K07901]
- 122597697: ras-related protein RABE1c [K07901]
- 122602688: ras-related protein RABE1c-like [K07901]
- 122605023: ras-related protein RABE1c [K07901]
- 122578359: ras-related protein RABA1f [K07904]
- 122580643: ras-related protein Rab2BV-like [K07904]
- 122592775: ras-related protein Rab2BV-like [K07904]
- 122592844: ras-related protein RABA1f-like [K07904]
- 122595822: ras-related protein RABA1f [K07904]
- 122596289: ras-related protein RABA1f-like [K07904]
- 122596437: ras-related protein RABA2a [K07904]
- 122599587: ras-related protein RABA1f-like [K07904]
- 122604088: ras-related protein Rab2BV-like [K07904]
- 122607074: ras-related protein Rab2BV [K07904]
- 122578581: ADP-ribosylation factor GTPase-activating protein AGD5-like [K12486]
- 122581234: ADP-ribosylation factor GTPase-activating protein AGD12-like isoform X1 [K12486]
- 122592185: ADP-ribosylation factor GTPase-activating protein AGD12-like [K12486]
- 122592920: ADP-ribosylation factor GTPase-activating protein AGD5-like isoform X1 [K12486]
- 122594662: probable ADP-ribosylation factor GTPase-activating protein AGD11 [K12486]
- 122595657: ADP-ribosylation factor GTPase-activating protein AGD5-like isoform X1 [K12486]
- 122598118: probable ADP-ribosylation factor GTPase-activating protein AGD11 [K12486]
- 122578619: ADP-ribosylation factor GTPase-activating protein AGD2-like isoform X1 [K12489]
- 122589594: ADP-ribosylation factor GTPase-activating protein AGD3-like [K12489]
- 122594996: ADP-ribosylation factor GTPase-activating protein AGD3 [K12489]
- 122581367: probable ADP-ribosylation factor GTPase-activating protein AGD6 [K12492]
- 122602804: ADP-ribosylation factor GTPase-activating protein AGD7-like [K12492]
- 122583204: LOW QUALITY PROTEIN: probable ADP-ribosylation factor GTPase-activating protein AGD9 [K12493]
- 122593472: probable ADP-ribosylation factor GTPase-activating protein AGD9 [K12493]
- 122599256: probable ADP-ribosylation factor GTPase-activating protein AGD8 [K12493]
- 122590913: brefeldin A-inhibited guanine nucleotide-exchange protein 2-like [K18442]
- 122595261: brefeldin A-inhibited guanine nucleotide-exchange protein 2-like [K18442]
- 122600865: brefeldin A-inhibited guanine nucleotide-exchange protein 2-like [K18442]
- 122600965: brefeldin A-inhibited guanine nucleotide-exchange protein 1-like [K18442]
- 122580400: ARF guanine-nucleotide exchange factor GNOM-like [K18443]
- 122591235: ARF guanine-nucleotide exchange factor GNOM-like isoform X1 [K18443]
- 122597551: ARF guanine-nucleotide exchange factor GNL2 [K18443]
- 122605937: ARF guanine-nucleotide exchange factor GNOM-like [K18443]
- 122579124: ADP-ribosylation factor 1-like [K07937]
- 122579922: ADP-ribosylation factor 2-like [K07937]
- 122580360: ADP-ribosylation factor-like [K07937]
- 122580371: ADP-ribosylation factor [K07937]
- 122585158: ADP-ribosylation factor 2 [K07937]
- 122590118: ADP-ribosylation factor-like isoform X1 [K07937]
- 122590120: ADP-ribosylation factor 1-like [K07937]
- 122598134: ADP-ribosylation factor 2 isoform X1 [K07937]
- 122599272: ADP-ribosylation factor 1-like [K07937]
- 122610058: ADP-ribosylation factor 2 [K07937]
- 122611058: ADP-ribosylation factor-like [K07937]
- 122611059: ADP-ribosylation factor 2-like [K07937]
- 122611135: ADP-ribosylation factor 2-like isoform X1 [K07937]
